L-methionine biosynthesis via de novo pathway in Algoriphagus aquaeductus

Class: Amino-acid biosynthesis. Proteins placed by automatic annotation (unreviewed entries).

Sub-pathway: L-homocysteine from O-succinyl-L-homoserine
Step 1 of 1. Genes: metZ (CLV31_104150, A0A326S0K6)
  O-succinyl-L-homoserine + hydrogen sulfide = L-homocysteine + succinate [RHEA:27826]

Sub-pathway: L-homoserine from L-aspartate
Step 1 of 3: aspartate kinase (EC 2.7.2.4). Genes: CLV31_111132 (A0A326RNM1), CLV31_108187 (A0A326RQI2)
  L-aspartate + ATP = 4-phospho-L-aspartate + ADP [RHEA:23776]
Step 1 of 3: aspartate kinase (EC 2.7.2.4); homoserine dehydrogenase (EC 1.1.1.3). Genes: CLV31_108205 (A0A326RPD1)
  L-aspartate + ATP = 4-phospho-L-aspartate + ADP [RHEA:23776]
  L-homoserine + NAD(+) = L-aspartate 4-semialdehyde + NADH + H(+) [RHEA:15757]
  L-homoserine + NADP(+) = L-aspartate 4-semialdehyde + NADPH + H(+) [RHEA:15761]
Step 2 of 3: aspartate-semialdehyde dehydrogenase (EC 1.2.1.11). Genes: asd (CLV31_111163, A0A326RVP9)
  L-aspartate 4-semialdehyde + phosphate + NADP(+) = 4-phospho-L-aspartate + NADPH + H(+) [RHEA:24284]

Sub-pathway: L-methionine from L-homocysteine (MetE route)
Step 1 of 1: 5-methyltetrahydropteroyltriglutamate--homocysteine S-methyltransferase (EC 2.1.1.14). Genes: metE (CLV31_111173, A0A326RPN1)
  5-methyltetrahydropteroyltri-L-glutamate + L-homocysteine = tetrahydropteroyltri-L-glutamate + L-methionine [RHEA:21196]

Sub-pathway: L-methionine from L-homocysteine (MetH route)
Step 1 of 1: methionine synthase (EC 2.1.1.13). Genes: CLV31_105216 (A0A326S2K9)
  (6S)-5-methyl-5,6,7,8-tetrahydrofolate + L-homocysteine = (6S)-5,6,7,8-tetrahydrofolate + L-methionine [RHEA:11172]

Sub-pathway: O-acetyl-L-homoserine from L-homoserine
Step 1 of 1: homoserine O-acetyltransferase (EC 2.3.1.31). Genes: metXA (CLV31_107171, A0A326RPV3)
  L-homoserine + acetyl-CoA = O-acetyl-L-homoserine + CoA [RHEA:13701]
